Organism: Phainopepla nitens. Proteins placed by automatic annotation (unreviewed entries).

Sub-pathway: L-methionine from L-homocysteine (MetH route)
Step 1 of 1: methionine synthase (EC 2.1.1.13). Genes: Mtr_0 (PHANIT_R07720, A0A7L1U3P2)
  (6S)-5-methyl-5,6,7,8-tetrahydrofolate + L-homocysteine = (6S)-5,6,7,8-tetrahydrofolate + L-methionine [RHEA:11172]

Not placed at a step:
Other members. Genes: Bhmt (PHANIT_R08526, A0A7L1TMP3)

Pathway: L-methionine biosynthesis via de novo pathway (amino-acid biosynthesis) in Phainopepla nitens.
